Pathway: O-Antigen repeat unit biosynthesis - Luteimicrobium xylanilyticum
KEGG pathway lxl00542
Organism: Luteimicrobium xylanilyticum (Prokaryotes > Bacteria > Actinomycetota > Luteimicrobium)
Projected from a reference pathway through KEGG orthologs, so not all of it need apply to this organism.
Class: Metabolism > Glycan biosynthesis and metabolism

O-antigen is a repetitive glycan polymer synthesized as the most variable part in the lipopolysaccharide (LPS) biosynthesis (map00541). Structural diversity of O-antigen repeat units results from genetic diversity as summarized here for completely sequenced Escherichia coli genomes, many of which are for pathogenic strains.

Genes:
* wecA (KDY119_02509): UDP-N-acetylglucosamine--undecaprenyl-phosphateN-acetylglucosaminephosphotransferase [K02851; EC 2.7.8.33, 2.7.8.35]
